Fructose and mannose metabolism - Komagataeibacter xylinus
KEGG pathway gxl00051
Organism: Komagataeibacter xylinus (Prokaryotes > Bacteria > Alphaproteobacteria > Komagataeibacter)
Derived from the reference map by orthology, which does not show that the pathway is active here.
Class: Metabolism > Carbohydrate metabolism

GDP-Man biosynthesis, Fru-6P => GDP-Man (module M01000, complete in this genome):
1) D-Fructose 6-phosphate <=> D-Mannose 6-phosphate. D-Mannose 6-phosphate <=> D-Fructose 6-phosphate (R00772, EC 5.3.1.8). Catalysed by mannose-1-phosphate guanylyltransferase / mannose-6-phosphate isomerase: H845_308, H845_821, H845_2760.
2) D-Mannose 6-phosphate <=> D-Mannose 1-phosphate (R01818, EC 5.4.2.8). Catalysed by phosphomannomutase: H845_1678, H845_1365.
3) D-Mannose 1-phosphate => GDP-mannose. GTP + D-Mannose 1-phosphate <=> Diphosphate + GDP-mannose (R00885, EC 2.7.7.13). Catalysed by mannose-1-phosphate guanylyltransferase / mannose-6-phosphate isomerase: H845_308, H845_821, H845_2760.

Further reactions:
  D-Fructose => D-Fructose 6-phosphate. ATP + D-Fructose <=> ADP + D-Fructose 6-phosphate (R00760, EC 2.7.1.4). Catalysed by fructokinase: H845_1774.
  D-Fructose 1,6-bisphosphate => D-Fructose 6-phosphate. D-Fructose 1,6-bisphosphate + H2O <=> D-Fructose 6-phosphate + Orthophosphate (R00762, EC 3.1.3.11). Catalysed by fructose-1,6-bisphosphatase II / sedoheptulose-1,7-bisphosphatase: H845_1241.
  D-Fructose 1,6-bisphosphate <=> D-Glyceraldehyde 3-phosphate. D-Fructose 1,6-bisphosphate <=> Glycerone phosphate + D-Glyceraldehyde 3-phosphate (R01068, EC 4.1.2.13). Catalysed by fructose-bisphosphate aldolase, class I: H845_1418; fructose-bisphosphate aldolase, class II: H845_1242.
  D-Glyceraldehyde 3-phosphate <=> Glycerone phosphate (R01015, EC 5.3.1.1). Catalysed by triosephosphate isomerase (TIM): H845_1909.
  D-Fructose 1-phosphate <=> Glycerone phosphate + D-Glyceraldehyde (R02568, EC 4.1.2.13). Catalysed by fructose-bisphosphate aldolase, class I: H845_1418; fructose-bisphosphate aldolase, class II: H845_1242.
  D-Mannose => D-Mannose 6-phosphate. Protein N(pi)-phospho-L-histidine + D-Mannose <=> Protein histidine + D-Mannose 6-phosphate (R02630, EC 2.7.1.191). Catalysed by mannose PTS system EIIA component: H845_3177.
  2-Dehydro-3-deoxy-L-rhamnonate => 2,4-Diketo-3-deoxy-L-fuconate. 2-Dehydro-3-deoxy-L-rhamnonate + NAD+ <=> 2,4-Diketo-3-deoxy-L-fuconate + NADH + H+ (R11339, EC 1.1.1.401). Catalysed by 2-dehydro-3-deoxy-L-rhamnonate dehydrogenase (NAD+): H845_1309.
  ADP-mannose => D-Mannose 1-phosphate. ADP-mannose + H2O <=> AMP + D-Mannose 1-phosphate (R02677, EC 3.6.1.21). Catalysed by ADP-sugar diphosphatase: H845_1445.
  D-Allose 6-phosphate <=> D-Allulose 6-phosphate (R09030, EC 5.3.1.6). Catalysed by ribose 5-phosphate isomerase B: H845_787.
  L-Sorbose => D-Sorbitol. D-Sorbitol + NADP+ <=> L-Sorbose + NADPH + H+ (R07346, EC 1.1.1.289). Catalysed by sorbose reductase: H845_2922.
  Mannitol <=> D-Fructose. Mannitol + NAD+ <=> D-Fructose + NADH + H+ (R00868, EC 1.1.1.67). Catalysed by mannitol 2-dehydrogenase: H845_1712.

Modules complete in this genome:
  GDP-Man biosynthesis, Fru-6P => GDP-Man (M01000)
